A KEGG organism pathway
Organism: Sphingobacterium daejeonense (Prokaryotes > Bacteria > Bacteroidota > Sphingobacterium)
Derived from the reference map by orthology, which does not show that the pathway is active here.

[Reactions]
  L-Selenocysteine => L-Alanine + Hydrogen selenide. L-Selenocysteine + Reduced acceptor <=> Hydrogen selenide + L-Alanine + Acceptor (R03599, EC 4.4.1.16). Catalysed by cysteine desulfurase / selenocysteine lyase: sufS (NCTC13534_04217).
  Selenate => Adenylyl selenate. ATP + Selenate <=> Diphosphate + Adenylyl selenate (R04929, EC 2.7.7.4). Catalysed by sulfate adenylyltransferase subunit 1: cysNC (NCTC13534_03105), cysN (NCTC13534_03106); sulfate adenylyltransferase subunit 2: cysD (NCTC13534_03107).
  Se-Methyl-L-selenocysteine => Methaneselenol. Se-Methyl-L-selenocysteine + H2O <=> Pyruvate + Ammonia + Methaneselenol (R09366, EC 4.4.1.1). Catalysed by cystathionine gamma-lyase: metC (NCTC13534_03632).
  Selenohomocysteine => L-Selenomethionine. Selenohomocysteine + 5-Methyltetrahydropteroyltri-L-glutamate <=> L-Selenomethionine + Tetrahydropteroyltri-L-glutamate (R09365, EC 2.1.1.14). Catalysed by 5-methyltetrahydropteroyltriglutamate--homocysteine methyltransferase: metE_1 (NCTC13534_04822), metE_2 (NCTC13534_04823).
  L-Selenomethionine => Methaneselenol. L-Selenomethionine + H2O <=> Methaneselenol + Ammonia + 2-Oxobutanoate (R04770, EC 4.4.1.1). Catalysed by cystathionine gamma-lyase: metC.
  L-Selenomethionine => Selenomethionyl-tRNA(Met). ATP + L-Selenomethionine + tRNA(Met) <=> AMP + Diphosphate + Selenomethionyl-tRNA(Met) (R04773, EC 6.1.1.10). Catalysed by methionyl-tRNA synthetase: metG (NCTC13534_00546).
  Selenite => Hydrogen selenide. Hydrogen selenide + 3 NADP+ + 3 H2O <=> Selenite + 3 NADPH + 5 H+ (R03596, EC 1.8.1.9). Catalysed by thioredoxin reductase (NADPH): yumC_1 (NCTC13534_01086), NCTC13534_01125, NCTC13534_01126, trxB_1 (NCTC13534_02516), yumC_2 (NCTC13534_04220), NCTC13534_04221.
  Methylselenic acid => Methaneselenol. 2 NADPH + 2 H+ + Methylselenic acid <=> 2 NADP+ + 2 H2O + Methaneselenol (R09372, EC 1.8.1.9). Catalysed by thioredoxin reductase (NADPH): yumC_1, NCTC13534_01125, NCTC13534_01126, trxB_1, yumC_2, NCTC13534_04221.

[Compounds on the reference map, across all species]
Protein; L-Alanine; Hydrogen selenide; Dimethyl selenide; Selenophosphoric acid; L-Selenomethionine; Selenomethionyl-tRNA(Met); Selenite; Adenylyl selenate; L-Selenocysteine; Se-Methyl-L-selenocysteine; Se-Methylselenomethionine; gamma-Glutamyl-Se-methylselenocysteine; Selenate; Selenohomocysteine; L-Selenocystathionine; Methaneselenol; L-Seryl-tRNA(Sec); L-Selenocysteinyl-tRNA(Sec); O-Phosphoseryl-tRNA(Sec); Selenodiglutathione; Glutathioselenol; Trimethylselenonium; 1-Methylseleno-N-acetyl-D-galactosamine; Methylselenic acid; Methylselenopyruvate; Methylselenocysteine Se-oxide

The pathway described above: Selenocompound metabolism - Sphingobacterium daejeonense
KEGG pathway sdj00450
Class: Metabolism > Metabolism of other amino acids
